Staphylococcus pseudintermedius 157588
======================================

Carbohydrate-active enzymes of this genome, by CAZy family (locus or protein name [GenBank protein]).
Taxonomy ID: 283734
Lineage: cellular organisms; Bacteria; Bacillati; Bacillota; Bacilli; Caryophanales; Staphylococcaceae; Staphylococcus; Staphylococcus intermedius group
Glycoside Hydrolases (GH) in 17 proteins; GlycosylTransferases (GT) in 24 proteins; Carbohydrate Esterases (CE) in 2 proteins; Carbohydrate-Binding Modules (CBM) in 3 proteins

GH1
  HP560_00390 [QOI78082.1]
  HP560_03265 (LacG) [QOI78623.1]
GH2
  HP560_01325 [QOI78257.1]
GH4
  HP560_12140 [QOI77908.1]
GH13
  HP560_11915 (TreC) [QOI77870.1]
  HP560_00630 [QOI79156.1]
GH20
  HP560_00845 [QOI78163.1]
GH23
  HP560_02010 [QOI78386.1]
GH32
  HP560_04035 [QOI78757.1]
GH33
  HP560_09315 [QOI79228.1]
GH35
  HP560_00740 [QOI78145.1]
GH73
  HP560_05060 [QOI78920.1]
  HP560_08980 [QOI77351.1]
  HP560_02720 [QOI78521.1]
  HP560_01585 [QOI78305.1]
GH101
  HP560_00715 [QOI78140.1]
GHnc
  HP560_01830 [QOI78352.1]
GT2
  HP560_01630 [QOI79161.1]
  HP560_01635 [QOI78314.1]
  HP560_10355 [QOI77600.1]
  HP560_00865 (PgaC) [QOI78167.1]
  HP560_10290 [QOI77587.1]
  HP560_08945 [QOI77345.1]
GT4
  HP560_02395 [QOI78458.1]
  HP560_01080 (GtfA) [QOI78209.1]
  HP560_01640 [QOI78315.1]
  HP560_08930 [QOI77342.1]
  HP560_06605 (BshA) [QOI76909.1]
  HP560_08915 [QOI77339.1]
  HP560_01650 [QOI78317.1]
  HP560_01300 [QOI78252.1]
GT8
  HP560_01085 (GtfB) [QOI78210.1]
GT26
  HP560_10720 [QOI77666.1]
GT28
  HP560_06765 [QOI76940.1]
  HP560_09270 [QOI77399.1]
GT51
  HP560_06645 [QOI76917.1]
  HP560_05260 [QOI78959.1]
  HP560_04425 (SgtB) [QOI78830.1]
GT119
  HP560_03825 [QOI78722.1]
  HP560_08585 [QOI77278.1]
GTnc
  HP560_10400 [QOI77608.1]
CE4
  HP560_00855 (IcaB) [QOI78165.1]
CE9
  HP560_00765 (NagA) [QOI78149.1]
CBM50
  HP560_06505 (EbpS) [QOI76891.1]
CBM50+CBM50
  HP560_10570 [QOI77639.1]
CBM50+CBM50+CBM50
  HP560_12025 [QOI77891.1]